Organism: Luteibacter pinisoli. Proteins placed by automatic annotation (unreviewed entries).

Sub-pathway: AMP from IMP
Step 1 of 2: adenylosuccinate synthase (EC 6.3.4.4). Genes: purA (FIV34_14035, A0A4Y5Z562)
  IMP + L-aspartate + GTP = N(6)-(1,2-dicarboxyethyl)-AMP + GDP + phosphate + 2 H(+) [RHEA:15753]
Step 2 of 2: adenylosuccinate lyase (EC 4.3.2.2). Genes: purB (FIV34_13190, A0A4Y5Z3Z3)
  (2S)-2-[5-amino-1-(5-phospho-beta-D-ribosyl)imidazole-4-carboxamido]succinate = 5-amino-1-(5-phospho-beta-D-ribosyl)imidazole-4-carboxamide + fumarate [RHEA:23920]
  N(6)-(1,2-dicarboxyethyl)-AMP = fumarate + AMP [RHEA:16853]

Pathway: AMP biosynthesis via de novo pathway (purine metabolism) in Luteibacter pinisoli.
